# Two-component system - Mariprofundus ferrinatatus
KEGG pathway mfn02020
Organism: Mariprofundus ferrinatatus (Prokaryotes > Bacteria > other Pseudomonadota > Mariprofundus)
Projected from a reference pathway through KEGG orthologs, so not all of it need apply to this organism.
Class: Environmental Information Processing > Signal transduction

Interactions and regulation (reference wiring, genes placed by orthology):
- Key: -> activation, -| inhibition, => induced expression, =| repressed expression, --- binding, -+- dissociation, ..> indirect effect, -/- lost interaction, ... state change.
- Ga0123462_1629 [cpxR] => Ga0123462_0241 [degP]

Genes:
- Ga0123462_0474: Response regulator receiver domain-containing protein [K07657]
- Ga0123462_0643: two-component system, OmpR family, phosphate regulon response regulator PhoB [K07657]
- Ga0123462_0639: phosphate ABC transporter substrate-binding protein, PhoT family [K02040]
- Ga0123462_1629: two component transcriptional regulator, winged helix family [K07662]
- Ga0123462_0241: serine protease Do [K04771; EC 3.4.21.107]
- Ga0123462_0079: Outer membrane protein TolC [K07796]
- Ga0123462_0080: membrane fusion protein, Cu(I)/Ag(I) efflux system [K07798]
- Ga0123462_0081: Cu(I)/Ag(I) efflux system membrane protein CusA/SilA [K07787]
- Ga0123462_2126: flagellin [K02406]
- Ga0123462_2129: flagellin [K02406]
- Ga0123462_2103: RNA polymerase, sigma 28 subunit, SigD/FliA/WhiG [K02405]
- Ga0123462_2065: chemotaxis protein MotA [K02556]
- Ga0123462_2093: chemotaxis protein MotA [K02556]
- Ga0123462_0711: cytochrome c oxidase assembly protein subunit 15 [K02259; EC 1.17.99.9]
- Ga0123462_0001: chromosomal replication initiator protein DnaA [K02313]
- Ga0123462_0343: carbon storage regulator, CsrA [K03563]
- Ga0123462_2118: carbon storage regulator, CsrA [K03563]
- Ga0123462_2120: carbon storage regulator, CsrA [K03563]
- Ga0123462_0800: Flp pilus assembly protein, pilin Flp [K02651]
- Ga0123462_0909: pilus assembly protein Flp/PilA [K02651]
- Ga0123462_0908: pilus assembly protein CpaB [K02279]
- Ga0123462_0907: pilus assembly protein CpaC [K02280]
- Ga0123462_0902: pilus assembly protein CpaE [K02282]
- Ga0123462_0901: pilus assembly protein CpaF [K02283; EC 7.4.2.8]
- Ga0123462_0900: tight adherence protein
- Ga0123462_0899: tight adherence protein
